Chloroalkane and chloroalkene degradation - Viridibacillus arvi
KEGG pathway vij00625
Organism: Viridibacillus arvi (Prokaryotes > Bacteria > Bacilli > Viridibacillus)
Projected from a reference pathway through KEGG orthologs, so not all of it need apply to this organism.
Class: Metabolism > Xenobiotics biodegradation and metabolism

Reactions
Chloroacetaldehyde => Chloroacetic acid. Chloroacetaldehyde + NAD+ + H2O <=> Chloroacetic acid + NADH + H+ (R05286, EC 1.2.1.3). Catalysed by aldehyde dehydrogenase (NAD+): JNUCC6_00820, JNUCC6_01965, JNUCC6_12420, JNUCC6_18895, JNUCC6_20805.
Chloroacetic acid => Glycolate. Chloroacetic acid + H2O <=> Glycolate + Hydrochloric acid (R05287, EC 3.8.1.2). Catalysed by 2-haloacid dehalogenase: JNUCC6_01385, JNUCC6_13740.
trans-3-Chloro-2-propene-1-ol => trans-3-Chloroallyl aldehyde. trans-3-Chloro-2-propene-1-ol + NAD+ <=> trans-3-Chloroallyl aldehyde + NADH + H+ (R05233, EC 1.1.1.1). Catalysed by alcohol dehydrogenase: JNUCC6_09605.
trans-3-Chloroallyl aldehyde => trans-3-Chloroacrylic acid. trans-3-Chloroallyl aldehyde + H2O <=> trans-3-Chloroacrylic acid + 2 H+ (R05237, EC 1.2.1.3). Catalysed by aldehyde dehydrogenase (NAD+): JNUCC6_00820, JNUCC6_01965, JNUCC6_12420, JNUCC6_18895, JNUCC6_20805.
cis-3-Chloro-2-propene-1-ol => cis-3-Chloroallyl aldehyde. cis-3-Chloro-2-propene-1-ol + NAD+ <=> cis-3-Chloroallyl aldehyde + NADH + H+ (R05234, EC 1.1.1.1). Catalysed by alcohol dehydrogenase: JNUCC6_09605.
cis-3-Chloroallyl aldehyde => cis-3-Chloroacrylic acid. cis-3-Chloroallyl aldehyde + H2O <=> cis-3-Chloroacrylic acid + 2 H+ (R05238, EC 1.2.1.3). Catalysed by aldehyde dehydrogenase (NAD+): JNUCC6_00820, JNUCC6_01965, JNUCC6_12420, JNUCC6_18895, JNUCC6_20805.

Compounds on the reference map, across all species
CO2; Acetyl-CoA; Glyoxylate; Formate; Formaldehyde; Acetaldehyde; Glycolate; Oxalate; 3-Oxopropanoate; CO; Ethylene glycol; Acetylene; Dichloromethane; Ethylene; Ethylene oxide; trans-1,3-Dichloropropene; cis-1,3-Dichloropropene; trans-3-Chloro-2-propene-1-ol; cis-3-Chloro-2-propene-1-ol; trans-3-Chloroallyl aldehyde; trans-3-Chloroacrylic acid; cis-3-Chloroacrylic acid; 1,2-Dichloroethane; 2-Chloroethanol; Chloroacetaldehyde; Chloroacetic acid; Tetrachloroethene; Trichloroethene; trans-1,2-Dichloroethene; cis-1,2-Dichloroethene; Vinyl chloride; Trichloroethanol; TCE epoxide; Dichloroacetate; Trichloroacetate; Chloral; cis-3-Chloroallyl aldehyde; 1,1,1-Trichloroethane; 1,1-Dichloroethane; Chloroethane; Chloroethylene oxide; 2-Hydroxyethyl-CoM; 2-Chloro-2-hydroxyethyl-CoM

Related pathways
Pyruvate metabolism; Glyoxylate and dicarboxylate metabolism; Methane metabolism
